One subsystem of 61621 (GEMsforTrophicLevels), a genome-scale metabolic model of Rhinopithecus bieti: 58 reactions and 66 genes.

1. Unspecific Monooxygenase, EC 1.14.14.1
   2 H+ + O2 + testosterone → 19-hydroxytestosterone + H2O  (cytosol)
   Genes: CYP1B1 or CYP4X1 or CYP2B6 or CYP3A43 or CYP2E1 or LOC108536170 or CYP2C9 or CYP1A2 or CYP2J2 or CYP2U1 or CYP4F12 or CYP4B1 or CYP2S1 or ENSRBIG00000037196 or ENSRBIG00000037822 or CYP2C8 or LOC108540271 or CYP3A7 or CYP2D6 or LOC108543556 or CYP1A1 or CYP2A26P or CYP19A1

2. HMR_2030, EC 1.14.14.1
   19-hydroxytestosterone + 2 H+ + O2 → 19-oxo-testosterone + 2 H2O  (cytosol)
   Genes: CYP1B1 or CYP4X1 or CYP2B6 or CYP3A43 or CYP2E1 or LOC108536170 or CYP2C9 or CYP1A2 or CYP2J2 or CYP2U1 or CYP4F12 or CYP4B1 or CYP2S1 or ENSRBIG00000037196 or ENSRBIG00000037822 or CYP2C8 or LOC108540271 or CYP3A7 or CYP2D6 or LOC108543556 or CYP1A1 or CYP2A26P or CYP19A1

3. HMR_2031, EC 1.14.14.1
   19-oxo-testosterone + NADPH + O2 → estradiol-17beta + formate + H2O + NADP+  (cytosol)
   Genes: CYP1B1 or CYP4X1 or CYP2B6 or CYP3A43 or CYP2E1 or LOC108536170 or CYP2C9 or CYP1A2 or CYP2J2 or CYP2U1 or CYP4F12 or CYP4B1 or CYP2S1 or ENSRBIG00000037196 or ENSRBIG00000037822 or CYP2C8 or LOC108540271 or CYP3A7 or CYP2D6 or LOC108543556 or CYP1A1 or CYP2A26P or CYP19A1

4. HMR_2042, EC 1.14.14.1
   estradiol-17beta + H+ + NADPH + O2 → 2-hydroxyestradiol-17beta + H2O + NADP+  (cytosol)
   Genes: CYP1B1 or CYP4X1 or CYP2B6 or CYP3A43 or CYP2E1 or LOC108536170 or CYP2C9 or CYP1A2 or CYP2J2 or CYP2U1 or CYP4F12 or CYP4B1 or CYP2S1 or ENSRBIG00000037196 or ENSRBIG00000037822 or CYP2C8 or LOC108540271 or CYP3A7 or CYP2D6 or LOC108543556 or CYP1A1 or CYP2A26P or CYP19A1
   Evidence: PMID 9380738

5. HMR_2044, EC 2.1.1.6
   2-hydroxy-3-methoxy-17beta-estradiol + H+ + SAH ⇌ 2-hydroxyestradiol-17beta + SAM  (cytosol)
   Genes: LOC108518370 or ENSRBIG00000037486
   Evidence: PMID 9380738, 11559542

6. HMR_2045, EC 2.1.1.6
   2-hydroxyestradiol-17beta + SAM ⇌ 2-methoxyestradiol-17beta + H+ + SAH  (cytosol)
   Genes: LOC108518370 or ENSRBIG00000037486
   Evidence: PMID 11559542

7. HMR_2099, EC 1.11.1.7, 1.11.1.8, 1.11.2.2
   17beta-estradiol-2,3-semiquinone + 2 H2O ⇌ 2-hydroxyestradiol-17beta + H+ + H2O2  (cytosol)
   Genes: EPX or LPO or TPO or PRDX6 or MPO

8. HMR_2032, EC 1.14.14.1
   4-androstene-3,17-dione + 2 H+ + O2 → 19-hydroxyandrostenedione + H2O  (cytosol)
   Genes: CYP1B1 or CYP4X1 or CYP2B6 or CYP3A43 or CYP2E1 or LOC108536170 or CYP2C9 or CYP1A2 or CYP2J2 or CYP2U1 or CYP4F12 or CYP4B1 or CYP2S1 or ENSRBIG00000037196 or ENSRBIG00000037822 or CYP2C8 or LOC108540271 or CYP3A7 or CYP2D6 or LOC108543556 or CYP1A1 or CYP2A26P or CYP19A1

9. HMR_2033, EC 1.14.14.1
   19-hydroxyandrostenedione + 2 H+ + O2 → 19-oxoandrostenedione + 2 H2O  (cytosol)
   Genes: CYP1B1 or CYP4X1 or CYP2B6 or CYP3A43 or CYP2E1 or LOC108536170 or CYP2C9 or CYP1A2 or CYP2J2 or CYP2U1 or CYP4F12 or CYP4B1 or CYP2S1 or ENSRBIG00000037196 or ENSRBIG00000037822 or CYP2C8 or LOC108540271 or CYP3A7 or CYP2D6 or LOC108543556 or CYP1A1 or CYP2A26P or CYP19A1

10. HMR_2034, EC 1.14.14.1
   19-oxoandrostenedione + NADPH + O2 → estrone + formate + H2O + NADP+  (cytosol)
   Genes: CYP1B1 or CYP4X1 or CYP2B6 or CYP3A43 or CYP2E1 or LOC108536170 or CYP2C9 or CYP1A2 or CYP2J2 or CYP2U1 or CYP4F12 or CYP4B1 or CYP2S1 or ENSRBIG00000037196 or ENSRBIG00000037822 or CYP2C8 or LOC108540271 or CYP3A7 or CYP2D6 or LOC108543556 or CYP1A1 or CYP2A26P or CYP19A1

11. HMR_2036, EC 1.1.1.62
   estrone + H+ + NADPH → estradiol-17beta + NADP+  (cytosol)
   Genes: HSD17B8 or HSD17B1 or HSD17B7 or HSD17B6 or HSD17B2 or HSD17B11 or HSD17B12
   Evidence: PMID 19027824

12. HMR_2037, EC 2.8.2.4
   estrone + PAPS → estrone 3-sulfate + H+ + PAP  (cytosol)
   Genes: ENSRBIG00000032367 or LOC108523684 or SULT1E1 or LOC108523679

13. HMR_2038, EC 3.1.6.1, 3.1.6.2
   estrone 3-sulfate + H2O → estrone + H+ + sulfate  (cytosol)
   Genes: STS or ARSL

14. HMR_2053, EC 1.14.14.1
   estrone + H+ + NADPH + O2 → 16alpha-hydroxyestrone + H2O + NADP+  (cytosol)
   Genes: CYP1B1 or CYP4X1 or CYP2B6 or CYP3A43 or CYP2E1 or LOC108536170 or CYP2C9 or CYP1A2 or CYP2J2 or CYP2U1 or CYP4F12 or CYP4B1 or CYP2S1 or ENSRBIG00000037196 or ENSRBIG00000037822 or CYP2C8 or LOC108540271 or CYP3A7 or CYP2D6 or LOC108543556 or CYP1A1 or CYP2A26P or CYP19A1
   Evidence: PMID 12038704, 10337002

15. HMR_2043, EC 1.14.14.1
   estradiol-17beta + H+ + NADPH + O2 → 2-hydroxyestradiol-17beta + H2O + NADP+  (endoplasmic reticulum)
   Genes: CYP1B1 or CYP4X1 or CYP2B6 or CYP3A43 or CYP2E1 or LOC108536170 or CYP2C9 or CYP1A2 or CYP2J2 or CYP2U1 or CYP4F12 or CYP4B1 or CYP2S1 or ENSRBIG00000037196 or ENSRBIG00000037822 or CYP2C8 or LOC108540271 or CYP3A7 or CYP2D6 or LOC108543556 or CYP1A1 or CYP2A26P or CYP19A1
   Evidence: PMID 9380738

16. HMR_2052, EC 2.1.1.6
   4-hydroxyestrone + SAM ⇌ 4-methoxyestrone + H+ + SAH  (cytosol)
   Genes: LOC108518370 or ENSRBIG00000037486
   Evidence: PMID 9380738, 11559542

17. HMR_2054, EC 1.14.14.1
   estrone + H+ + NADPH + O2 → 16alpha-hydroxyestrone + H2O + NADP+  (endoplasmic reticulum)
   Genes: CYP1B1 or CYP4X1 or CYP2B6 or CYP3A43 or CYP2E1 or LOC108536170 or CYP2C9 or CYP1A2 or CYP2J2 or CYP2U1 or CYP4F12 or CYP4B1 or CYP2S1 or ENSRBIG00000037196 or ENSRBIG00000037822 or CYP2C8 or LOC108540271 or CYP3A7 or CYP2D6 or LOC108543556 or CYP1A1 or CYP2A26P or CYP19A1
   Evidence: PMID 12038704, 10337002

18. HMR_2059, EC 2.1.1.6
   2-hydroxyestrone + SAM ⇌ 2-methoxyestrone + H+ + SAH  (endoplasmic reticulum)
   Genes: LOC108518370 or ENSRBIG00000037486
   Evidence: PMID 11559542, 9380738

19. HMR_2060, EC 2.1.1.6
   2-hydroxy-3-methoxyestrone + H+ + SAH ⇌ 2-hydroxyestrone + SAM  (cytosol)
   Genes: LOC108518370 or ENSRBIG00000037486
   Evidence: PMID 9380738, 11559542

20. HMR_2058, EC 2.1.1.6
   2-hydroxyestrone + SAM ⇌ 2-methoxyestrone + H+ + SAH  (cytosol)
   Genes: LOC108518370 or ENSRBIG00000037486
   Evidence: PMID 11559542, 9380738

21. HMR_2061, EC 1.11.1.7, 1.11.1.8, 1.11.2.2
   2-hydroxyestrone + H+ + H2O2 ⇌ estrone-2,3-semiquinone + 2 H2O  (cytosol)
   Genes: EPX or LPO or TPO or PRDX6 or MPO

22. HMR_2064
   estrone-2,3-semiquinone + O2 → estrone-2,3-quinone + H+ + O2-  (cytosol)
   Evidence: PMID 9380738

23. HMR_2068, EC 2.5.1.18
   2-hydroxyestrone-1-S-glutathione ⇌ estrone-2,3-quinone + GSH  (cytosol)
   Genes: ENSRBIG00000000335 or LOC108516321 or LOC108523776 or LOC108519301 or LOC108519316 or LOC108524063 or GSTK1 or MGST2 or HPGDS or GSTM3 or LOC108528021 or LOC108519319 or GSTO1 or ENSRBIG00000037556 or GSTZ1 or ENSRBIG00000038723 or ENSRBIG00000039409 or LOC108541745 or GSTO2 or LOC108519320 or LOC108518709 or ENSRBIG00000041342 or MGST3
   Evidence: PMID 9380738, 12119004

24. HMR_2072, EC 2.5.1.18
   2-hydroxyestrone-4-S-glutathione ⇌ estrone-2,3-quinone + GSH  (cytosol)
   Genes: ENSRBIG00000000335 or LOC108516321 or LOC108523776 or LOC108519301 or LOC108519316 or LOC108524063 or GSTK1 or MGST2 or HPGDS or GSTM3 or LOC108528021 or LOC108519319 or GSTO1 or ENSRBIG00000037556 or GSTZ1 or ENSRBIG00000038723 or ENSRBIG00000039409 or LOC108541745 or GSTO2 or LOC108519320 or LOC108518709 or ENSRBIG00000041342 or MGST3
   Evidence: PMID 9380738

25. HMR_2083, EC 2.5.1.18
   4-hydroxyestrone-2-S-glutathione ⇌ estrone-3,4-quinone + GSH  (cytosol)
   Genes: ENSRBIG00000000335 or LOC108516321 or LOC108523776 or LOC108519301 or LOC108519316 or LOC108524063 or GSTK1 or MGST2 or HPGDS or GSTM3 or LOC108528021 or LOC108519319 or GSTO1 or ENSRBIG00000037556 or GSTZ1 or ENSRBIG00000038723 or ENSRBIG00000039409 or LOC108541745 or GSTO2 or LOC108519320 or LOC108518709 or ENSRBIG00000041342 or MGST3
   Evidence: PMID 9380738, 12119004

26. HMR_2095, EC 2.5.1.18
   17beta-estradiol-3,4-quinone + GSH ⇌ 4-hydroxy-17beta-estradiol-2-S-glutathione  (cytosol)
   Genes: ENSRBIG00000000335 or LOC108516321 or LOC108523776 or LOC108519301 or LOC108519316 or LOC108524063 or GSTK1 or MGST2 or HPGDS or GSTM3 or LOC108528021 or LOC108519319 or GSTO1 or ENSRBIG00000037556 or GSTZ1 or ENSRBIG00000038723 or ENSRBIG00000039409 or LOC108541745 or GSTO2 or LOC108519320 or LOC108518709 or ENSRBIG00000041342 or MGST3
   Evidence: PMID 12119004, 9380738

27. HMR_2106, EC 2.5.1.18
   17beta-estradiol-2,3-quinone + GSH ⇌ 2-hydroxy-17beta-estradiol-4-S-glutathione  (cytosol)
   Genes: ENSRBIG00000000335 or LOC108516321 or LOC108523776 or LOC108519301 or LOC108519316 or LOC108524063 or GSTK1 or MGST2 or HPGDS or GSTM3 or LOC108528021 or LOC108519319 or GSTO1 or ENSRBIG00000037556 or GSTZ1 or ENSRBIG00000038723 or ENSRBIG00000039409 or LOC108541745 or GSTO2 or LOC108519320 or LOC108518709 or ENSRBIG00000041342 or MGST3
   Evidence: PMID 9705753

28. HMR_2110, EC 2.5.1.18
   17beta-estradiol-2,3-quinone + GSH ⇌ 2-hydroxy-17beta-estradiol-1-S-glutathione  (cytosol)
   Genes: ENSRBIG00000000335 or LOC108516321 or LOC108523776 or LOC108519301 or LOC108519316 or LOC108524063 or GSTK1 or MGST2 or HPGDS or GSTM3 or LOC108528021 or LOC108519319 or GSTO1 or ENSRBIG00000037556 or GSTZ1 or ENSRBIG00000038723 or ENSRBIG00000039409 or LOC108541745 or GSTO2 or LOC108519320 or LOC108518709 or ENSRBIG00000041342 or MGST3
   Evidence: PMID 9380738

29. HMR_2062, EC 1.11.1.7, 1.11.1.8, 1.11.2.2
   2-hydroxyestrone + H+ + H2O2 ⇌ estrone-2,3-semiquinone + 2 H2O  (lysosome)
   Genes: EPX or LPO or TPO or PRDX6 or MPO

30. HMR_2063, EC 1.11.1.7, 1.11.1.8, 1.11.2.2
   2-hydroxyestrone + H+ + H2O2 ⇌ estrone-2,3-semiquinone + 2 H2O  (endoplasmic reticulum)
   Genes: EPX or LPO or TPO or PRDX6 or MPO

31. HMR_2069, EC 2.5.1.18
   2-hydroxyestrone-1-S-glutathione ⇌ estrone-2,3-quinone + GSH  (mitochondria)
   Genes: ENSRBIG00000000335 or LOC108516321 or LOC108523776 or LOC108519301 or LOC108519316 or LOC108524063 or GSTK1 or MGST2 or HPGDS or GSTM3 or LOC108528021 or LOC108519319 or GSTO1 or ENSRBIG00000037556 or GSTZ1 or ENSRBIG00000038723 or ENSRBIG00000039409 or LOC108541745 or GSTO2 or LOC108519320 or LOC108518709 or ENSRBIG00000041342 or MGST3
   Evidence: PMID 9380738, 12119004

32. HMR_2073, EC 2.5.1.18
   2-hydroxyestrone-4-S-glutathione ⇌ estrone-2,3-quinone + GSH  (mitochondria)
   Genes: ENSRBIG00000000335 or LOC108516321 or LOC108523776 or LOC108519301 or LOC108519316 or LOC108524063 or GSTK1 or MGST2 or HPGDS or GSTM3 or LOC108528021 or LOC108519319 or GSTO1 or ENSRBIG00000037556 or GSTZ1 or ENSRBIG00000038723 or ENSRBIG00000039409 or LOC108541745 or GSTO2 or LOC108519320 or LOC108518709 or ENSRBIG00000041342 or MGST3
   Evidence: PMID 9380738

33. HMR_2084, EC 2.5.1.18
   4-hydroxyestrone-2-S-glutathione ⇌ estrone-3,4-quinone + GSH  (mitochondria)
   Genes: ENSRBIG00000000335 or LOC108516321 or LOC108523776 or LOC108519301 or LOC108519316 or LOC108524063 or GSTK1 or MGST2 or HPGDS or GSTM3 or LOC108528021 or LOC108519319 or GSTO1 or ENSRBIG00000037556 or GSTZ1 or ENSRBIG00000038723 or ENSRBIG00000039409 or LOC108541745 or GSTO2 or LOC108519320 or LOC108518709 or ENSRBIG00000041342 or MGST3
   Evidence: PMID 9380738, 12119004

34. HMR_2096, EC 2.5.1.18
   17beta-estradiol-3,4-quinone + GSH ⇌ 4-hydroxy-17beta-estradiol-2-S-glutathione  (mitochondria)
   Genes: ENSRBIG00000000335 or LOC108516321 or LOC108523776 or LOC108519301 or LOC108519316 or LOC108524063 or GSTK1 or MGST2 or HPGDS or GSTM3 or LOC108528021 or LOC108519319 or GSTO1 or ENSRBIG00000037556 or GSTZ1 or ENSRBIG00000038723 or ENSRBIG00000039409 or LOC108541745 or GSTO2 or LOC108519320 or LOC108518709 or ENSRBIG00000041342 or MGST3
   Evidence: PMID 12119004, 9380738

35. HMR_2107, EC 2.5.1.18
   17beta-estradiol-2,3-quinone + GSH ⇌ 2-hydroxy-17beta-estradiol-4-S-glutathione  (mitochondria)
   Genes: ENSRBIG00000000335 or LOC108516321 or LOC108523776 or LOC108519301 or LOC108519316 or LOC108524063 or GSTK1 or MGST2 or HPGDS or GSTM3 or LOC108528021 or LOC108519319 or GSTO1 or ENSRBIG00000037556 or GSTZ1 or ENSRBIG00000038723 or ENSRBIG00000039409 or LOC108541745 or GSTO2 or LOC108519320 or LOC108518709 or ENSRBIG00000041342 or MGST3
   Evidence: PMID 9705753

36. HMR_2111, EC 2.5.1.18
   17beta-estradiol-2,3-quinone + GSH ⇌ 2-hydroxy-17beta-estradiol-1-S-glutathione  (mitochondria)
   Genes: ENSRBIG00000000335 or LOC108516321 or LOC108523776 or LOC108519301 or LOC108519316 or LOC108524063 or GSTK1 or MGST2 or HPGDS or GSTM3 or LOC108528021 or LOC108519319 or GSTO1 or ENSRBIG00000037556 or GSTZ1 or ENSRBIG00000038723 or ENSRBIG00000039409 or LOC108541745 or GSTO2 or LOC108519320 or LOC108518709 or ENSRBIG00000041342 or MGST3
   Evidence: PMID 9380738

37. HMR_2070, EC 2.5.1.18
   2-hydroxyestrone-1-S-glutathione ⇌ estrone-2,3-quinone + GSH  (endoplasmic reticulum)
   Genes: ENSRBIG00000000335 or LOC108516321 or LOC108523776 or LOC108519301 or LOC108519316 or LOC108524063 or GSTK1 or MGST2 or HPGDS or GSTM3 or LOC108528021 or LOC108519319 or GSTO1 or ENSRBIG00000037556 or GSTZ1 or ENSRBIG00000038723 or ENSRBIG00000039409 or LOC108541745 or GSTO2 or LOC108519320 or LOC108518709 or ENSRBIG00000041342 or MGST3
   Evidence: PMID 9380738, 12119004

38. HMR_2074, EC 2.5.1.18
   2-hydroxyestrone-4-S-glutathione ⇌ estrone-2,3-quinone + GSH  (endoplasmic reticulum)
   Genes: ENSRBIG00000000335 or LOC108516321 or LOC108523776 or LOC108519301 or LOC108519316 or LOC108524063 or GSTK1 or MGST2 or HPGDS or GSTM3 or LOC108528021 or LOC108519319 or GSTO1 or ENSRBIG00000037556 or GSTZ1 or ENSRBIG00000038723 or ENSRBIG00000039409 or LOC108541745 or GSTO2 or LOC108519320 or LOC108518709 or ENSRBIG00000041342 or MGST3
   Evidence: PMID 9380738

39. HMR_2085, EC 2.5.1.18
   4-hydroxyestrone-2-S-glutathione ⇌ estrone-3,4-quinone + GSH  (endoplasmic reticulum)
   Genes: ENSRBIG00000000335 or LOC108516321 or LOC108523776 or LOC108519301 or LOC108519316 or LOC108524063 or GSTK1 or MGST2 or HPGDS or GSTM3 or LOC108528021 or LOC108519319 or GSTO1 or ENSRBIG00000037556 or GSTZ1 or ENSRBIG00000038723 or ENSRBIG00000039409 or LOC108541745 or GSTO2 or LOC108519320 or LOC108518709 or ENSRBIG00000041342 or MGST3
   Evidence: PMID 9380738, 12119004

40. HMR_2097, EC 2.5.1.18
   17beta-estradiol-3,4-quinone + GSH ⇌ 4-hydroxy-17beta-estradiol-2-S-glutathione  (endoplasmic reticulum)
   Genes: ENSRBIG00000000335 or LOC108516321 or LOC108523776 or LOC108519301 or LOC108519316 or LOC108524063 or GSTK1 or MGST2 or HPGDS or GSTM3 or LOC108528021 or LOC108519319 or GSTO1 or ENSRBIG00000037556 or GSTZ1 or ENSRBIG00000038723 or ENSRBIG00000039409 or LOC108541745 or GSTO2 or LOC108519320 or LOC108518709 or ENSRBIG00000041342 or MGST3
   Evidence: PMID 12119004, 9380738

41. HMR_2108, EC 2.5.1.18
   17beta-estradiol-2,3-quinone + GSH ⇌ 2-hydroxy-17beta-estradiol-4-S-glutathione  (endoplasmic reticulum)
   Genes: ENSRBIG00000000335 or LOC108516321 or LOC108523776 or LOC108519301 or LOC108519316 or LOC108524063 or GSTK1 or MGST2 or HPGDS or GSTM3 or LOC108528021 or LOC108519319 or GSTO1 or ENSRBIG00000037556 or GSTZ1 or ENSRBIG00000038723 or ENSRBIG00000039409 or LOC108541745 or GSTO2 or LOC108519320 or LOC108518709 or ENSRBIG00000041342 or MGST3
   Evidence: PMID 9705753

42. HMR_2112, EC 2.5.1.18
   17beta-estradiol-2,3-quinone + GSH ⇌ 2-hydroxy-17beta-estradiol-1-S-glutathione  (endoplasmic reticulum)
   Genes: ENSRBIG00000000335 or LOC108516321 or LOC108523776 or LOC108519301 or LOC108519316 or LOC108524063 or GSTK1 or MGST2 or HPGDS or GSTM3 or LOC108528021 or LOC108519319 or GSTO1 or ENSRBIG00000037556 or GSTZ1 or ENSRBIG00000038723 or ENSRBIG00000039409 or LOC108541745 or GSTO2 or LOC108519320 or LOC108518709 or ENSRBIG00000041342 or MGST3
   Evidence: PMID 9380738

43. HMR_2071, EC 2.5.1.18
   2-hydroxyestrone-1-S-glutathione ⇌ estrone-2,3-quinone + GSH  (peroxisome)
   Genes: ENSRBIG00000000335 or LOC108516321 or LOC108523776 or LOC108519301 or LOC108519316 or LOC108524063 or GSTK1 or MGST2 or HPGDS or GSTM3 or LOC108528021 or LOC108519319 or GSTO1 or ENSRBIG00000037556 or GSTZ1 or ENSRBIG00000038723 or ENSRBIG00000039409 or LOC108541745 or GSTO2 or LOC108519320 or LOC108518709 or ENSRBIG00000041342 or MGST3
   Evidence: PMID 9380738, 12119004

44. HMR_2075, EC 2.5.1.18
   2-hydroxyestrone-4-S-glutathione ⇌ estrone-2,3-quinone + GSH  (peroxisome)
   Genes: ENSRBIG00000000335 or LOC108516321 or LOC108523776 or LOC108519301 or LOC108519316 or LOC108524063 or GSTK1 or MGST2 or HPGDS or GSTM3 or LOC108528021 or LOC108519319 or GSTO1 or ENSRBIG00000037556 or GSTZ1 or ENSRBIG00000038723 or ENSRBIG00000039409 or LOC108541745 or GSTO2 or LOC108519320 or LOC108518709 or ENSRBIG00000041342 or MGST3
   Evidence: PMID 9380738

45. HMR_2086, EC 2.5.1.18
   4-hydroxyestrone-2-S-glutathione ⇌ estrone-3,4-quinone + GSH  (peroxisome)
   Genes: ENSRBIG00000000335 or LOC108516321 or LOC108523776 or LOC108519301 or LOC108519316 or LOC108524063 or GSTK1 or MGST2 or HPGDS or GSTM3 or LOC108528021 or LOC108519319 or GSTO1 or ENSRBIG00000037556 or GSTZ1 or ENSRBIG00000038723 or ENSRBIG00000039409 or LOC108541745 or GSTO2 or LOC108519320 or LOC108518709 or ENSRBIG00000041342 or MGST3
   Evidence: PMID 9380738, 12119004

46. HMR_2098, EC 2.5.1.18
   17beta-estradiol-3,4-quinone + GSH ⇌ 4-hydroxy-17beta-estradiol-2-S-glutathione  (peroxisome)
   Genes: ENSRBIG00000000335 or LOC108516321 or LOC108523776 or LOC108519301 or LOC108519316 or LOC108524063 or GSTK1 or MGST2 or HPGDS or GSTM3 or LOC108528021 or LOC108519319 or GSTO1 or ENSRBIG00000037556 or GSTZ1 or ENSRBIG00000038723 or ENSRBIG00000039409 or LOC108541745 or GSTO2 or LOC108519320 or LOC108518709 or ENSRBIG00000041342 or MGST3
   Evidence: PMID 12119004, 9380738

47. HMR_2109, EC 2.5.1.18
   17beta-estradiol-2,3-quinone + GSH ⇌ 2-hydroxy-17beta-estradiol-4-S-glutathione  (peroxisome)
   Genes: ENSRBIG00000000335 or LOC108516321 or LOC108523776 or LOC108519301 or LOC108519316 or LOC108524063 or GSTK1 or MGST2 or HPGDS or GSTM3 or LOC108528021 or LOC108519319 or GSTO1 or ENSRBIG00000037556 or GSTZ1 or ENSRBIG00000038723 or ENSRBIG00000039409 or LOC108541745 or GSTO2 or LOC108519320 or LOC108518709 or ENSRBIG00000041342 or MGST3
   Evidence: PMID 9705753

48. HMR_2113, EC 2.5.1.18
   17beta-estradiol-2,3-quinone + GSH ⇌ 2-hydroxy-17beta-estradiol-1-S-glutathione  (peroxisome)
   Genes: ENSRBIG00000000335 or LOC108516321 or LOC108523776 or LOC108519301 or LOC108519316 or LOC108524063 or GSTK1 or MGST2 or HPGDS or GSTM3 or LOC108528021 or LOC108519319 or GSTO1 or ENSRBIG00000037556 or GSTZ1 or ENSRBIG00000038723 or ENSRBIG00000039409 or LOC108541745 or GSTO2 or LOC108519320 or LOC108518709 or ENSRBIG00000041342 or MGST3
   Evidence: PMID 9380738

49. HMR_2076, EC 1.11.1.7, 1.11.1.8, 1.11.2.2
   4-hydroxyestrone + H+ + H2O2 ⇌ estrone-3,4-semiquinone + 2 H2O  (cytosol)
   Genes: EPX or LPO or TPO or PRDX6 or MPO

50. HMR_2079
   estrone-3,4-semiquinone + O2 → estrone-3,4-quinone + H+ + O2-  (cytosol)
   Evidence: PMID 9380738

51. HMR_2077, EC 1.11.1.7, 1.11.1.8, 1.11.2.2
   4-hydroxyestrone + H+ + H2O2 ⇌ estrone-3,4-semiquinone + 2 H2O  (lysosome)
   Genes: EPX or LPO or TPO or PRDX6 or MPO

52. HMR_2078, EC 1.11.1.7, 1.11.1.8, 1.11.2.2
   4-hydroxyestrone + H+ + H2O2 ⇌ estrone-3,4-semiquinone + 2 H2O  (endoplasmic reticulum)
   Genes: EPX or LPO or TPO or PRDX6 or MPO

53. Peroxidase, EC 1.11.1.7, 1.11.1.8, 1.11.2.2
   17beta-estradiol-3,4-semiquinone + 2 H2O ⇌ 4-hydroxy-17beta-estradiol + H2O2  (cytosol)
   Genes: EPX or LPO or TPO or PRDX6 or MPO

54. HMR_2048, EC 2.1.1.6
   4-hydroxy-17beta-estradiol + SAM ⇌ 4-methoxy-17beta-estradiol + H+ + SAH  (cytosol)
   Genes: LOC108518370 or ENSRBIG00000037486
   Evidence: PMID 9380738, 11559542

55. Peroxidase, EC 1.11.1.7, 1.11.1.8, 1.11.2.2
   17beta-estradiol-3,4-semiquinone + 2 H2O ⇌ 4-hydroxy-17beta-estradiol + H2O2  (lysosome)
   Genes: EPX or LPO or TPO or PRDX6 or MPO

56. HMR_2091
   17beta-estradiol-3,4-semiquinone + O2 → 17beta-estradiol-3,4-quinone + O2-  (cytosol)
   Evidence: PMID 9380738

57. HMR_2100, EC 1.11.1.7, 1.11.1.8, 1.11.2.2
   17beta-estradiol-2,3-semiquinone + 2 H2O ⇌ 2-hydroxyestradiol-17beta + H+ + H2O2  (lysosome)
   Genes: EPX or LPO or TPO or PRDX6 or MPO

58. HMR_2102
   17beta-estradiol-2,3-semiquinone + O2 → 17beta-estradiol-2,3-quinone + H+ + O2-  (cytosol)
   Evidence: PMID 9380738

Genes: CYP1B1, CYP4X1, CYP2B6, CYP3A43, CYP2E1, LOC108536170, CYP2C9, CYP1A2, CYP2J2, CYP2U1, CYP4F12, CYP4B1, CYP2S1, ENSRBIG00000037196, ENSRBIG00000037822, CYP2C8, LOC108540271, CYP3A7, CYP2D6, LOC108543556, CYP1A1, CYP2A26P, CYP19A1, HSD17B8, HSD17B1, HSD17B7, HSD17B6, HSD17B2, HSD17B11, HSD17B12, ENSRBIG00000032367, LOC108523684, SULT1E1, LOC108523679, STS, ARSL, LOC108518370, ENSRBIG00000037486, EPX, LPO, TPO, PRDX6, MPO, ENSRBIG00000000335, LOC108516321, LOC108523776, LOC108519301, LOC108519316, LOC108524063, GSTK1, MGST2, HPGDS, GSTM3, LOC108528021, LOC108519319, GSTO1, ENSRBIG00000037556, GSTZ1, ENSRBIG00000038723, ENSRBIG00000039409, LOC108541745, GSTO2, LOC108519320, LOC108518709, ENSRBIG00000041342, MGST3

Subsystem: Estrogen metabolism